L-histidine biosynthesis in Rhodanobacter denitrificans

Class: Amino-acid biosynthesis. Proteins placed by automatic annotation (unreviewed entries).

Sub-pathway: L-histidine from 5-phospho-alpha-D-ribose 1-diphosphate
Step 1 of 9: ATP phosphoribosyltransferase (EC 2.4.2.17). Genes: hisG (R2APBS1_1364, M4NCU3), hisG (DEO45_07900, A0A368KDK2)
  1-(5-phospho-beta-D-ribosyl)-ATP + diphosphate = 5-phospho-alpha-D-ribose 1-diphosphate + ATP [RHEA:18473]
Step 3 of 9: phosphoribosyl-AMP cyclohydrolase (EC 3.5.4.19); phosphoribosyl-ATP diphosphatase (EC 3.6.1.31). Genes: hisI (R2APBS1_1371, M4NEY1), hisI (DEO45_07935, A0A368KFM9)
  1-(5-phospho-beta-D-ribosyl)-5'-AMP + H2O = 1-(5-phospho-beta-D-ribosyl)-5-[(5-phospho-beta-D-ribosylamino)methylideneamino]imidazole-4-carboxamide [RHEA:20049]
  1-(5-phospho-beta-D-ribosyl)-ATP + H2O = 1-(5-phospho-beta-D-ribosyl)-5'-AMP + diphosphate + H(+) [RHEA:22828]
Step 4 of 9: 1-(5-phosphoribosyl)-5-[(5-phosphoribosylamino)methylideneamino]imidazole-4-carboxamide isomerase (EC 5.3.1.16). Genes: hisA (R2APBS1_1369, M4NCU6), hisA (DEO45_07925, A0A368KFV4)
  1-(5-phospho-beta-D-ribosyl)-5-[(5-phospho-beta-D-ribosylamino)methylideneamino]imidazole-4-carboxamide = 5-[(5-phospho-1-deoxy-D-ribulos-1-ylimino)methylamino]-1-(5-phospho-beta-D-ribosyl)imidazole-4-carboxamide [RHEA:15469]
Step 5 of 9: imidazole glycerol-phosphate synthase (EC 4.3.2.10). Genes: hisF (R2APBS1_1370, M4NLC3), hisF (DEO45_07930, A0A368KDT2)
  5-[(5-phospho-1-deoxy-D-ribulos-1-ylimino)methylamino]-1-(5-phospho-beta-D-ribosyl)imidazole-4-carboxamide + L-glutamine = D-erythro-1-(imidazol-4-yl)glycerol 3-phosphate + 5-amino-1-(5-phospho-beta-D-ribosyl)imidazole-4-carboxamide + L-glutamate + H(+) [RHEA:24793]
Step 5 of 9: imidazole glycerol-phosphate synthase (EC 4.3.2.10); glutaminase (EC 3.5.1.2). Genes: hisH (R2APBS1_1368, I4WLH2), hisH (DEO45_07920, A0A368KG66)
  5-[(5-phospho-1-deoxy-D-ribulos-1-ylimino)methylamino]-1-(5-phospho-beta-D-ribosyl)imidazole-4-carboxamide + L-glutamine = D-erythro-1-(imidazol-4-yl)glycerol 3-phosphate + 5-amino-1-(5-phospho-beta-D-ribosyl)imidazole-4-carboxamide + L-glutamate + H(+) [RHEA:24793]
  L-glutamine + H2O = L-glutamate + NH4(+) [RHEA:15889]
Step 6 of 9: imidazoleglycerol-phosphate dehydratase (EC 4.2.1.19); histidinol-phosphatase (EC 3.1.3.15). Genes: hisB (R2APBS1_1367, I4WLH1), hisB (DEO45_07915, A0A368KDL1)
  D-erythro-1-(imidazol-4-yl)glycerol 3-phosphate = 3-(imidazol-4-yl)-2-oxopropyl phosphate + H2O [RHEA:11040]
  L-histidinol phosphate + H2O = L-histidinol + phosphate [RHEA:14465]
Step 7 of 9: histidinol-phosphate transaminase (EC 2.6.1.9). Genes: hisC (R2APBS1_1366, I4WLH0), hisC (DEO45_07910, A0A368KH31)
  L-histidinol phosphate + 2-oxoglutarate = 3-(imidazol-4-yl)-2-oxopropyl phosphate + L-glutamate [RHEA:23744]
Step 9 of 9: histidinol dehydrogenase (EC 1.1.1.23). Genes: hisD (R2APBS1_1365, M4NLB7), hisD (DEO45_07905, A0A368KDJ9)
  L-histidinol + 2 NAD(+) + H2O = L-histidine + 2 NADH + 3 H(+) [RHEA:20641]
